Menaquinone biosynthesis in Mycolicibacterium parafortuitum

Class: Quinol/quinone metabolism. Proteins placed by automatic annotation (unreviewed entries).

Sub-pathway: menaquinol from 1,4-dihydroxy-2-naphthoate
Step 1 of 2: 1,4-dihydroxy-2-naphthoate polyprenyltransferase (EC 2.5.1.74). Genes: menA (MPP7335_01717, A0A375YFZ0)
  an all-trans-polyprenyl diphosphate + 1,4-dihydroxy-2-naphthoate + H(+) = a 2-demethylmenaquinol + CO2 + diphosphate [RHEA:26478]
Step 2 of 2: demethylmenaquinone methyltransferase (EC 2.1.1.163). Genes: menG (MPP7335_01783, A0A375YFZ8)
  a 2-demethylmenaquinol + S-adenosyl-L-methionine = a menaquinol + S-adenosyl-L-homocysteine + H(+) [RHEA:42640]

Not placed at a step:
Member: o-succinylbenzoate synthase (EC 4.2.1.113). Genes: menC (MPP7335_01765, A0A375YFY5)
  (1R,6R)-6-hydroxy-2-succinyl-cyclohexa-2,4-diene-1-carboxylate = 2-succinylbenzoate + H2O [RHEA:10196]
Member: 2-succinyl-5-enolpyruvyl-6-hydroxy-3-cyclohexene-1-carboxylic-acid synthase (EC 2.2.1.9). Genes: menD (MPP7335_01771, A0A375YG01)
  isochorismate + 2-oxoglutarate + H(+) = 5-enolpyruvoyl-6-hydroxy-2-succinyl-cyclohex-3-ene-1-carboxylate + CO2 [RHEA:25593]
Member: 1,4-dihydroxy-2-naphthoyl-CoA synthase (EC 4.1.3.36). Genes: menB (MPP7335_01734, A0A375YFV0)
  2-succinylbenzoyl-CoA + H(+) = 1,4-dihydroxy-2-naphthoyl-CoA + H2O [RHEA:26562]
